Organism: Rhinopithecus bieti. Proteins placed by automatic annotation (unreviewed entries).

Sub-pathway: S-adenosyl-L-methionine from L-methionine
Step 1 of 1: methionine adenosyltransferase (EC 2.5.1.6). Genes: ENSRBIG00000039833.1 (A0A2K6M8E9), ENSRBIG00000040691.1 (A0A2K6MDT4)
  L-methionine + ATP + H2O = S-adenosyl-L-methionine + phosphate + diphosphate [RHEA:21080]

Not placed at a step:
Other members. Genes: ENSRBIG00000026182.1 (A0A2K6K4G5)

Pathway: S-adenosyl-L-methionine biosynthesis (amino-acid biosynthesis) in Rhinopithecus bieti.
